# Fructose and mannose metabolism - Mastomys coucha (southern multimammate mouse)
KEGG pathway mcoc00051
Organism: Mastomys coucha (southern multimammate mouse) (Eukaryotes > Animals > Mammals > Rodents)
Derived from the reference map by orthology, which does not show that the pathway is active here.
Class: Metabolism > Carbohydrate metabolism

GDP-Man biosynthesis, Man => GDP-Man (module M01015, complete in this genome)
1) D-Mannose => D-Mannose 6-phosphate. ATP + D-Mannose <=> ADP + D-Mannose 6-phosphate (R01326, EC 2.7.1.1). Catalysed by hexokinase: Hkdc1 (116074509), Hk1 (116075501), Hk3 (116081619), Hk2 (116099117).
2) D-Mannose 6-phosphate <=> D-Mannose 1-phosphate (R01818, EC 5.4.2.8). Catalysed by phosphomannomutase: Pmm1 (116076484), Pmm2 (116084863).
3) D-Mannose 1-phosphate => GDP-mannose. GTP + D-Mannose 1-phosphate <=> Diphosphate + GDP-mannose (R00885, EC 2.7.7.13). Catalysed by mannose-1-phosphate guanylyltransferase: Gmppb (116072018), Gmppa (116088611).

GDP-L-Fuc biosynthesis, GDP-Man => GDP-L-Fuc (module M01016, complete in this genome)
1) GDP-mannose => GDP-4-dehydro-6-deoxy-D-mannose. GDP-mannose <=> GDP-4-dehydro-6-deoxy-D-mannose + H2O (R00888, EC 4.2.1.47). Catalysed by GDPmannose 4,6-dehydratase: Gmds (116081425).
2) GDP-4-dehydro-6-deoxy-D-mannose => GDP-L-fucose. GDP-L-fucose + NADP+ <=> GDP-4-dehydro-6-deoxy-D-mannose + NADPH + H+ (R05692, EC 1.1.1.271). Catalysed by GDP-L-fucose synthase: Gfus (116074245).

Further reactions
* D-Fructose 6-phosphate <=> D-Mannose 6-phosphate. D-Mannose 6-phosphate <=> D-Fructose 6-phosphate (R00772, EC 5.3.1.8). Catalysed by mannose-6-phosphate isomerase: Mpi (116071968).
* D-Fructose => D-Fructose 6-phosphate. ATP + D-Fructose <=> ADP + D-Fructose 6-phosphate (R00760, EC 2.7.1.1). Catalysed by hexokinase: Hkdc1, Hk1, Hk3, Hk2.
* D-Fructose 6-phosphate => D-Fructose 1,6-bisphosphate. ATP + D-Fructose 6-phosphate <=> ADP + D-Fructose 1,6-bisphosphate (R00756, EC 2.7.1.11). Catalysed by 6-phosphofructokinase 1: Pfkl (116074891), Pfkm (116078880), Pfkp (116082742).
* D-Fructose 1,6-bisphosphate => D-Fructose 6-phosphate. D-Fructose 1,6-bisphosphate + H2O <=> D-Fructose 6-phosphate + Orthophosphate (R00762, EC 3.1.3.11). Catalysed by fructose-1,6-bisphosphatase I: 116081758, 116082329.
* D-Fructose 1,6-bisphosphate <=> D-Glyceraldehyde 3-phosphate. D-Fructose 1,6-bisphosphate <=> Glycerone phosphate + D-Glyceraldehyde 3-phosphate (R01068, EC 4.1.2.13). Catalysed by fructose-bisphosphate aldolase, class I: Aldoc (116077031), Aldob (116096006), Aldoa (116102972).
* D-Glyceraldehyde 3-phosphate <=> Glycerone phosphate (R01015, EC 5.3.1.1). Catalysed by triosephosphate isomerase (TIM): Tpi1 (116099575).
* beta-D-Fructose 2,6-bisphosphate => D-Fructose 6-phosphate. beta-D-Fructose 2,6-bisphosphate + H2O <=> D-Fructose 6-phosphate + Orthophosphate (R00763, EC 3.1.3.46). Catalysed by 6-phosphofructo-2-kinase / fructose-2,6-biphosphatase 3: Pfkfb3 (116081415); fructose-2,6-bisphosphatase: Tigar (116099628); 6-phosphofructo-2-kinase / fructose-2,6-biphosphatase 1: Pfkfb1 (116089485); 6-phosphofructo-2-kinase / fructose-2,6-biphosphatase 2: Pfkfb2 (116098661); 6-phosphofructo-2-kinase / fructose-2,6-biphosphatase 4: Pfkfb4 (116073966).
* D-Fructose => D-Fructose 1-phosphate. ATP + D-Fructose <=> ADP + D-Fructose 1-phosphate (R00866, EC 2.7.1.3). Catalysed by ketohexokinase: Khk (116080048).
* D-Fructose 1-phosphate <=> Glycerone phosphate + D-Glyceraldehyde (R02568, EC 4.1.2.13). Catalysed by fructose-bisphosphate aldolase, class I: Aldoc, Aldob, Aldoa.
* D-Glyceraldehyde => D-Glyceraldehyde 3-phosphate. ATP + D-Glyceraldehyde <=> ADP + D-Glyceraldehyde 3-phosphate (R01059, EC 2.7.1.28). Catalysed by triose/dihydroxyacetone kinase / FAD-AMP lyase (cyclizing): Tkfc (116103559).
* beta-D-Fructose 2,6-bisphosphate => beta-D-Fructose 6-phosphate. beta-D-Fructose 2,6-bisphosphate + H2O <=> beta-D-Fructose 6-phosphate + Orthophosphate (R02731, EC 3.1.3.46). Catalysed by 6-phosphofructo-2-kinase / fructose-2,6-biphosphatase 3: Pfkfb3; fructose-2,6-bisphosphatase: Tigar.
* D-Sorbitol <=> D-Fructose. D-Sorbitol + NAD+ <=> D-Fructose + NADH + H+ (R00875, EC 1.1.1.14). Catalysed by L-iditol 2-dehydrogenase: Sord (116090823).
* D-Sorbitol <=> alpha-D-Glucose. D-Sorbitol + NADP+ <=> alpha-D-Glucose + NADPH + H+ (R01787, EC 1.1.1.21). Catalysed by aldehyde reductase: Akr1b1 (116098701), 116098704, 116098705, 116098706.
* L-Fucose => L-Fucose 1-phosphate. ATP + L-Fucose <=> ADP + L-Fucose 1-phosphate (R03161, EC 2.7.1.52). Catalysed by fucokinase: Fcsk (116070183).
* L-Fucose 1-phosphate <=> GDP-L-fucose. GTP + L-Fucose 1-phosphate <=> Diphosphate + GDP-L-fucose (R01951, EC 2.7.7.30). Catalysed by fucose-1-phosphate guanylyltransferase: Fpgt (116093978).
* L-Fucose => L-Fucono-1,5-lactone. L-Fucose + NAD+ <=> L-Fucono-1,5-lactone + NADH + H+ (R08926, EC 1.1.1.122). Catalysed by D-threo-aldose 1-dehydrogenase: Hsd17b14 (116102211).
* L-Fuconate => 2-Dehydro-3-deoxy-L-fuconate. L-Fuconate <=> 2-Dehydro-3-deoxy-L-fuconate + H2O (R03688, EC 4.2.1.68). Catalysed by L-fuconate dehydratase: Enosf1 (116089510).
* alpha-L-Fucopyranose <=> beta-L-Fucopyranose (R10764, EC 5.1.3.29). Catalysed by L-fucose mutarotase: Fuom (116100951).

Modules complete in this genome
* GDP-L-Fuc biosynthesis, GDP-Man => GDP-L-Fuc (M01016)
* GDP-Man biosynthesis, Man => GDP-Man (M01015)
* GDP-Man biosynthesis, Fru-6P => GDP-Man (M01000)
